One subsystem of AGORA2 Alloiococcus otitis ATCC 51267, a genome-scale metabolic model of Alloiococcus otitis ATCC 51267, version 2.01: 18 reactions and 2 genes.

- L-alanyl-L-aspartate + H2O <-> L-alanine + L-aspartate in the cytosol. Hydrolysis of L-alanyl-L-aspartate (EC 3.4.11.23), encoded by HMPREF9698_RS07505 or HMPREF9698_RS07280.
- L-alanyl-L-glutamine + H2O <-> L-alanine + L-glutamine in the cytosol. Hydrolysis of L-alanyl-L-glutamine (EC 3.4.11.23), encoded by HMPREF9698_RS07505 or HMPREF9698_RS07280.
- L-alanyl-L-glutamate + H2O <-> L-alanine + L-glutamate in the cytosol. Hydrolysis of L-alanyl-L-glutamate (EC 3.4.11.23), encoded by HMPREF9698_RS07505 or HMPREF9698_RS07280.
- L-alanylglycine + H2O <-> L-alanine + Glycine in the cytosol. Hydrolysis of L-alanylglycine (EC 3.4.11.23), encoded by HMPREF9698_RS07505 or HMPREF9698_RS07280.
- L-alanyl-L-histidine + H2O <-> L-alanine + L-histidine in the cytosol. Hydrolysis of L-alanyl-L-histidine (EC 3.4.11.23), encoded by HMPREF9698_RS07505 or HMPREF9698_RS07280.
- L-alanyl-L-leucine + H2O <-> L-alanine + L-leucine in the cytosol. Hydrolysis of L-alanyl-L-leucine (EC 3.4.11.23), encoded by HMPREF9698_RS07505 or HMPREF9698_RS07280.
- L-alanyl-L-threonine + H2O <-> L-alanine + L-threonine in the cytosol. Hydrolysis of L-alanyl-L-threonine (EC 3.4.11.23), encoded by HMPREF9698_RS07505 or HMPREF9698_RS07280.
- H2O + L-methionyl-L-alanine <-> L-alanine + L-methionine in the cytosol. Hydrolysis of L-methionyl-L-alanine (EC 3.4.11.23), encoded by HMPREF9698_RS07505 or HMPREF9698_RS07280.
- Glycyl-L-methionine + H2O <-> Glycine + L-methionine in the cytosol. Hydrolysis of Glycyl-L-methionine (EC 3.4.11.23), encoded by HMPREF9698_RS07505 or HMPREF9698_RS07280.
- Glycyl-L-asparagine + H2O <-> L-asparagine + Glycine in the cytosol. Hydrolysis of Glycyl-L-asparagine (EC 3.4.11.23), encoded by HMPREF9698_RS07505 or HMPREF9698_RS07280.
- Glycyl-L-aspartate + H2O <-> L-aspartate + Glycine in the cytosol. Hydrolysis of Glycyl-L-aspartate (EC 3.4.11.23), encoded by HMPREF9698_RS07505 or HMPREF9698_RS07280.
- Glycyl-L-glutamine + H2O <-> L-glutamine + Glycine in the cytosol. Hydrolysis of Glycyl-L-glutamine (EC 3.4.11.23), encoded by HMPREF9698_RS07505 or HMPREF9698_RS07280.
- Glycyl-L-glutamate + H2O <-> L-glutamate + Glycine in the cytosol. Hydrolysis of Glycyl-L-glutamate (EC 3.4.11.23), encoded by HMPREF9698_RS07505 or HMPREF9698_RS07280.
- Glycylleucine + H2O <-> Glycine + L-leucine in the cytosol. Hydrolysis of Glycylleucine (EC 3.4.11.2), encoded by HMPREF9698_RS07505 or HMPREF9698_RS07280.
- Glycylphenylalanine + H2O <-> Glycine + L-phenylalanine in the cytosol. Hydrolysis of Glycylphenylalanine (EC 3.4.11.2), encoded by HMPREF9698_RS07505 or HMPREF9698_RS07280.
- Glycylproline + H2O <-> Glycine + L-proline in the cytosol. Hydrolysis of Prolylglycine (EC 3.4.13.18), encoded by HMPREF9698_RS07505 or HMPREF9698_RS07280.
- Glycyl-L-tyrosine + H2O <-> Glycine + L-tyrosine in the cytosol. Hydrolysis of Glycyl-L-tyrosine (EC 3.4.11.23), encoded by HMPREF9698_RS07505 or HMPREF9698_RS07280.
- Gly-Cys + H2O -> L-cysteine + Glycine in the cytosol. Gly-Cys aminopeptidase, encoded by HMPREF9698_RS07505 or HMPREF9698_RS07280.

Subsystem: Peptide metabolism